Glycolysis in Ferrimonas aestuarii

Class: Carbohydrate degradation. Proteins placed by automatic annotation (unreviewed entries).

Sub-pathway: D-glyceraldehyde 3-phosphate and glycerone phosphate from D-glucose
Step 2 of 4: glucose-6-phosphate isomerase (EC 5.3.1.9). Genes: pgi (FCL42_19415, A0A4U1BJA3)
  alpha-D-glucose 6-phosphate = beta-D-fructose 6-phosphate [RHEA:11816]
Step 4 of 4: fructose-bisphosphate aldolase (EC 4.1.2.13). Genes: FCL42_15180 (A0A4U1BMU0)
  beta-D-fructose 1,6-bisphosphate = D-glyceraldehyde 3-phosphate + dihydroxyacetone phosphate [RHEA:14729]

Sub-pathway: D-glyceraldehyde 3-phosphate from glycerone phosphate
Step 1 of 1: triose-phosphate isomerase (EC 5.3.1.1). Genes: tpiA (FCL42_09305, A0A4U1BQT7)
  D-glyceraldehyde 3-phosphate = dihydroxyacetone phosphate [RHEA:18585]

Sub-pathway: pyruvate from D-glyceraldehyde 3-phosphate
Step 2 of 5: phosphoglycerate kinase (EC 2.7.2.3). Genes: pgk (FCL42_15185, A0A4U1BLM7)
  (2R)-3-phosphoglycerate + ATP = (2R)-3-phospho-glyceroyl phosphate + ADP [RHEA:14801]
Step 3 of 5: phosphoglycerate mutase (2,3-diphosphoglycerate-dependent) (EC 5.4.2.11); phosphoglycerate mutase (2,3-diphosphoglycerate-independent) (EC 5.4.2.12). Genes: gpmI (FCL42_10795, A0A4U1BSL4)
  (2R)-2-phosphoglycerate = (2R)-3-phosphoglycerate [RHEA:15901]
Step 4 of 5: phosphopyruvate hydratase (EC 4.2.1.11). Genes: eno (FCL42_09570, A0A4U1BQZ8)
  (2R)-2-phosphoglycerate = phosphoenolpyruvate + H2O [RHEA:10164]
Step 5 of 5: pyruvate kinase (EC 2.7.1.40). Genes: pyk (FCL42_16325, A0A4U1BM99)
  pyruvate + ATP = phosphoenolpyruvate + ADP + H(+) [RHEA:18157]
